72557.38 (emmamglass/ProbioticsAndWomensHealth): D-Glutamine and D-glutamate metabolism
Organism: Achromobacter ruhlandii
4 reactions and 7 genes.
The model file names no subsystems; reactions are grouped by the subsystem or pathway that their identifiers have in BiGG, VMH, KEGG or MetaCyc, so a group may be only a fragment of its pathway.
Gene identifiers with a prefix, such as nad:NCTC11293_05111, appear to be sequence matches in KEGG and can belong to other species.

reaction | equation | compartment | EC | gene rule | PMID
rxn01153_c: D-Glutamine amidohydrolase | D-Glutamine + H2O → NH3 + D-Glutamate | cytosol | 3.5.1.2, 3.5.1.35, 3.5.1.38 | nad:NCTC11293_05111 or hht:F506_08165 or bja:bll3935 | -
rxn02008_c: UDP-N-acetylmuramoyl-L-alanine:D-glutamate ligase(ADP-forming) | UDP-N-acetylmuramoyl-L-alanine + D-Glutamate + ATP → UDP-N-acetylmuramoyl-L-alanyl-D-glutamate + ADP + Phosphate + H+ | cytosol | 6.3.2.9 | adt:APT56_04330 | -
rxn00193_c: Glutamate Racemase | L-Glutamate ⇌ D-Glutamate | cytosol | 5.1.1.3 | adt:APT56_22960 | -
rxn02286_c: UDP-N-acetylmuramate:L-alanine ligase (ADP-forming) | ATP + L-Alanine + UDP-MurNAc → ADP + Phosphate + H+ + UDP-N-acetylmuramoyl-L-alanine | cytosol | 6.3.2.8 | sti:Sthe_1991 or adt:APT56_04345 | -